EMBL GEMs Streptomyces olivaceus NRRL B 3009: Xylan Metabolism
Organism: Streptomyces olivaceus NRRL B 3009
6 reactions and 3 genes.
The model file names no subsystems; reactions are grouped by the subsystem or pathway that their identifiers have in BiGG, VMH, KEGG or MetaCyc, so a group may be only a fragment of its pathway.

reaction | equation | compartment | EC | gene rule | PMID
GLCURS1: Alpha-glucuronidase, de-branching xylan | H2O + Xylan (4 backbone units, 1 glcur side chain) <=> D-Glucuronate + Xylotetraose | cytosol | - | - | -
XYLOS1: Exo-xylosidase | 3 H2O + Xylotetraose <=> 4 D-Xylose | cytosol | - | WP_031029375.1 or WP_031037354.1 | -
XYLOS2: Exo-xylosidase | 2 H2O + Xylotriose <=> 3 D-Xylose | cytosol | - | WP_031029375.1 or WP_031037354.1 | -
XYLOS3: Exo-xylosidase | H2O + Xylobiose <=> 2 D-Xylose | cytosol | - | WP_031029375.1 or WP_031037354.1 | -
XYL2e: Xylanase (endo-acting) (extracellular) | H2O + Xylan (12 backbone units, 3 glcur side chain) => Xylan (4 backbone units, 1 glcur side chain) + Xylan (8 backbone units, 2 glcur side chain) | extracellular space | - | WP_031045493.1 | -
XYLe: Xylanase (endo-acting) (extracellular) | H2O + Xylan (8 backbone units, 2 glcur side chain) => 2 Xylan (4 backbone units, 1 glcur side chain) | extracellular space | - | WP_031045493.1 | -

Genes: WP_031045493.1, WP_031029375.1, WP_031037354.1